# Leishmaniasis - Neophocaena asiaeorientalis asiaeorientalis (Yangtze finless porpoise)
KEGG pathway nasi05140
Organism: Neophocaena asiaeorientalis asiaeorientalis (Yangtze finless porpoise) (Eukaryotes > Animals > Mammals > Artiodactyla)
Projected from a reference pathway through KEGG orthologs, so not all of it need apply to this organism.
Class: Human Diseases > Infectious disease: parasitic

Leishmania is an intracellular protozoan parasite of macrophages that causes visceral, mucosal, and cutaneous diseases. The parasite is transmitted to humans by sandflies, where they survive and proliferate intracellularly by deactivating the macrophage. Successful infection of Leishmania is achieved by alteration of signaling events in the host cell, leading to enhanced production of the autoinhibitory molecules like TGF-beta and decreased induction of cytokines such as IL12 for protective immunity. Nitric oxide production is also inhibited. In addition, defective expression of major histocompatibility complex (MHC) genes silences subsequent T cell activation mediated by macrophages, resulting in abnormal immune responses.

## Interactions and regulation (reference wiring, genes placed by orthology)
TLR4/TLR2 activates MYD88.
TLR4/TLR2 indirectly activates NOS2.
MYD88 activates IRAK1/IRAK4.
IRAK1/IRAK4 activates TRAF6.
TRAF6 activates the complex of TAB1/TAB2 + MAP3K7.
The complex of TAB1/TAB2 + MAP3K7 indirectly phosphorylates NFKBIB/NFKBIA.
NFKBIB/NFKBIA dissociates from NFKB1/RELA.
NFKB1/RELA induces expression of IL1A, IL1B, IL12A/IL12B and TNF.
NOS2 activates Nitric oxide.
IL4 indirectly inhibits NOS2.
IL10 indirectly inhibits NOS2.
C3 binds CR1L/112403485 [CR1].
CR1L/112403485 [CR1] indirectly activates PTGS2.
PTGS2 activates Prostaglandin E2.
C3 binds ITGAM/ITGB2.
ITGAM/ITGB2 indirectly activates PTGS2.
TGFB1/TGFB2/TGFB3 indirectly inhibits NOS2.
112403906 [FCGR3] indirectly activates MAPK12 group (MAPK12, MAPK11, MAPK14, MAPK13) and PTGS2.
MAPK12 group induces expression of NOS2 and IL12A/IL12B.
EEF1A1 group (EEF1A1, EEF1A2, 112403334 [EEF1A], 112413879 [EEF1A]) activates PTPN6.
PTPN6 inhibits MAPK3/MAPK1 and JAK1/JAK2 by dephosphorylation.
MAPK3/MAPK1 activates ELK1 and JUN by phosphorylation.
ELK1 induces expression of FOS.
JAK1/JAK2 activates STAT1 by phosphorylation.
STAT1 induces expression of NOS2, IL12A/IL12B and 112406844 [MHC2] group (112406844 [MHC2], 112406848 [MHC2], 112406849 [MHC2], 112406850 [MHC2], 112413822 [MHC2], 112413938 [MHC2], 112414040 [MHC2], 112414069 [MHC2]).
N-Acylsphingosine inhibits PRKCB.
N-Acylsphingosine indirectly inhibits MAPK3/MAPK1.
PRKCB activates the complex of NCF2 + NCF4 + NCF1.
PRKCB activates MAPK3/MAPK1 by phosphorylation.
The complex of NCF2 + NCF4 + NCF1 dissociates from the complex of CYBB + CYBA.
IFNG binds the complex of IFNGR1 + IFNGR2.
The complex of IFNGR1 + IFNGR2 binds JAK1/JAK2.
The complex of IFNGR1 + IFNGR2 indirectly induces expression of MARCKSL1.

## Genes
NFKB1 (112393728): nuclear factor NF-kappa-B p105 subunit isoform X1 [K02580]
NFKBIB (112415362): NF-kappa-B inhibitor beta [K02581]
TNF (112395421): tumor necrosis factor [K03156]
TRAF6 (112404544): TNF receptor-associated factor 6 isoform X1 [K03175; EC 2.3.2.27]
EEF1A1 (112390794): elongation factor 1-alpha 1 [K03231]
EEF1A2 (112402944): elongation factor 1-alpha 2 [K03231]
112403334: LOW QUALITY PROTEIN: elongation factor 1-alpha 1-like [K03231]
112413879: LOW QUALITY PROTEIN: putative elongation factor 1-alpha-like 3 [K03231]
C3 (112400183): LOW QUALITY PROTEIN: complement C3 [K03990]
CR1L (112403443): complement component receptor 1-like protein [K04011]
112403485: complement component receptor 1-like protein [K04011]
MAPK3 (112399342): mitogen-activated protein kinase 3 [K04371; EC 2.7.11.24]
MAPK1 (112412232): mitogen-activated protein kinase 1 [K04371; EC 2.7.11.24]
ELK1 (112402600): ETS domain-containing protein Elk-1 isoform X1 [K04375]
FOS (112394907): proto-oncogene c-Fos [K04379]
IL1A (112398992): interleukin-1 alpha [K04383]
TAB1 (112410769): TGF-beta-activated kinase 1 and MAP3K7-binding protein 1 isoform X1 [K04403]
TAB2 (112401606): TGF-beta-activated kinase 1 and MAP3K7-binding protein 2 [K04404]
MAP3K7 (112390747): mitogen-activated protein kinase kinase kinase 7 isoform X1 [K04427; EC 2.7.11.25]
MAPK12 (112394646): mitogen-activated protein kinase 12 isoform X1 [K04441; EC 2.7.11.24]
MAPK11 (112394700): mitogen-activated protein kinase 11 [K04441; EC 2.7.11.24]
MAPK14 (112413792): mitogen-activated protein kinase 14 isoform X1 [K04441; EC 2.7.11.24]
MAPK13 (112413934): mitogen-activated protein kinase 13 isoform X1 [K04441; EC 2.7.11.24]
JAK2 (112392497): tyrosine-protein kinase JAK2 [K04447; EC 2.7.10.2]
JUN (112407080): LOW QUALITY PROTEIN: transcription factor AP-1 [K04448]
IL1B (112398981): interleukin-1 beta [K04519]
IFNG (112394138): interferon gamma [K04687]
MYD88 (112407416): myeloid differentiation primary response protein MyD88 [K04729]
IRAK1 (112406760): interleukin-1 receptor-associated kinase 1 [K04730; EC 2.7.11.1]
IRAK4 (112396652): interleukin-1 receptor-associated kinase 4 isoform X1 [K04733; EC 2.7.11.1]
NFKBIA (112411167): NF-kappa-B inhibitor alpha [K04734]
RELA (112402272): transcription factor p65 [K04735]
IFNGR1 (112409086): interferon gamma receptor 1 isoform X1 [K05132]
IFNGR2 (112408543): interferon gamma receptor 2 isoform X1 [K05133]
IL12A (112406240): interleukin-12 subunit alpha [K05406]
IL12B (112415192): interleukin-12 subunit beta [K05425]
IL4 (112401382): interleukin-4 [K05430]
IL10 (112403503): interleukin-10 [K05443]
PTPN6 (112391683): tyrosine-protein phosphatase non-receptor type 6 [K05697; EC 3.1.3.48]
ITGB1 (112413437): integrin beta-1 isoform X1 [K05719]
ITGAM (112399313): integrin alpha-M isoform X1 [K06461]
112403906: low affinity immunoglobulin gamma Fc region receptor III-like isoform X1 [K06463]
ITGB2 (112408691): integrin beta-2 [K06464]
ITGA4 (112414149): integrin alpha-4 isoform X1 [K06483]
112406844: HLA class II histocompatibility antigen, DR alpha chain [K06752]
112406848: DLA class II histocompatibility antigen, DR-1 beta chain-like [K06752]
112406849: boLa class II histocompatibility antigen, DQB*0101 beta chain isoform X1 [K06752]
112406850: HLA class II histocompatibility antigen, DQ alpha 2 chain [K06752]
112413822: HLA class II histocompatibility antigen, DO beta chain [K06752]
112413938: HLA class II histocompatibility antigen, DM alpha chain isoform X1 [K06752]
112414040: HLA class II histocompatibility antigen, DO alpha chain-like [K06752]
112414069: HLA class II histocompatibility antigen, DM beta chain isoform X1 [K06752]
CYBA (112393500): cytochrome b-245 light chain [K08009]
NCF2 (112391168): neutrophil cytosol factor 2 isoform X1 [K08010]
NCF1 (112401116): neutrophil cytosol factor 1 isoform X1 [K08011]
NCF4 (112410773): neutrophil cytosolic factor 4 [K08012]
TLR2 (112407985): toll-like receptor 2 [K10159]
TLR4 (112411200): toll-like receptor 4 isoform X1 [K10160]
JAK1 (112412959): tyrosine-protein kinase JAK1 [K11217; EC 2.7.10.2]
STAT1 (112392137): signal transducer and activator of transcription 1-alpha/beta [K11220]
PTGS2 (112403598): prostaglandin G/H synthase 2 [K11987; EC 1.14.99.1]
NOS2 (112394495): nitric oxide synthase, inducible [K13241; EC 1.14.13.39]
TGFB1 (112415266): transforming growth factor beta-1 isoform X1 [K13375]
TGFB2 (112395811): transforming growth factor beta-2 isoform X1 [K13376]
TGFB3 (112394874): transforming growth factor beta-3 [K13377]
MARCKSL1 (112398022): MARCKS-related protein [K13536]
PRKCB (112399411): protein kinase C beta type isoform X1 [K19662; EC 2.7.11.13]
CYBB (112414233): cytochrome b-245 heavy chain isoform X1 [K21421; EC 1.-.-.-]
